FCERI mediated Ca+2 mobilization

Organism: Xenopus tropicalis
Source: Reactome R-XTR-2871809

Inferred computationally, by protein orthology, from the curated human pathway; names of forms and residue numbers follow that pathway's proteins.

References, PMID: 1309940, 20696166, 17336609, 10807788

Parent pathway: Fc epsilon receptor (FCERI) signaling

Steps (the source gives no order):

(1) Hydrolysis of PIP2 by PLCG
Reaction: H2O [cytosol] + PIP2 [plasma membrane] -> DAGs [plasma membrane] + IP3 [cytosol]
Catalysed by: p-5Y-LAT:p-SHC1:GRB2:SOS1:GADS:p-Y113,Y128,Y145-SLP-76:PLCG1:VAV:p-2Y-BTK/p-2Y-ITK:PIP3 [plasma membrane], phosphatidylinositol-4,5-bisphosphate phospholipase C activity (active unit: p-4Y-PLCG) (EC 3.1.4.11)
Where:
  PIP2 = 1-phosphatidyl-1D-myo-inositol 4,5-bisphosphate(5-)
  DAGs = diglyceride
  IP3 = 1D-myo-inositol 1,4,5-trisphosphate(6-)
  p-5Y-LAT:p-SHC1:GRB2:SOS1:GADS:p-Y113,Y128,Y145-SLP-76:PLCG1:VAV:p-2Y-BTK/p-2Y-ITK:PIP3 = complex of p-TEC kinases, p-5Y-LAT:p-SHC1:GRB2:SOS1:GADS:p-Y113,Y128,Y145-SLP-76:p-PLCG, VAV1,2,3, PIP3
  p-TEC kinases = any of p-Y551-BTK (btk), p-Y512-ITK (itk), p-Y519-TEC (tec), p-Y420-TXK (tec)
  p-Y551-BTK (btk): with O4'-phospho-L-tyrosine at 551
  p-Y512-ITK (itk): with O4'-phospho-L-tyrosine at 512
  p-Y519-TEC (tec): with O4'-phospho-L-tyrosine at 519
  p-Y420-TXK (tec): with O4'-phospho-L-tyrosine at 420
  p-5Y-LAT:p-SHC1:GRB2:SOS1:GADS:p-Y113,Y128,Y145-SLP-76:p-PLCG = complex of p-4Y-PLCG, p-5Y-LAT:p-SHC1:GRB2:SOS1, GADS:p-Y113,Y128,Y145-SLP-76
  p-4Y-PLCG = any of p-4Y-PLCG2, phospho-plcg1 {O4'-phospho-L-tyrosine at 472, O4'-phospho-L-tyrosine at 771, O4'-phospho-L-tyrosine at 783, O4'-phospho-L-tyrosine at 1253}
  p-4Y-PLCG2: with O4'-phospho-L-tyrosine at 753, O4'-phospho-L-tyrosine at 759, O4'-phospho-L-tyrosine at 1217, O4'-phospho-L-tyrosine at 1197
  p-5Y-LAT:p-SHC1:GRB2:SOS1 = complex of p-SHC1:GRB2:SOS, Ghost homologue of p-5Y-LAT-2
  p-SHC1:GRB2:SOS = complex of GRB2-1:SOS1, Ghost homologue of p-Y239,Y240,Y317-SHC1-2
  GRB2-1:SOS1 = complex of SOS1, GRB2-1
  GADS:p-Y113,Y128,Y145-SLP-76 = complex of GRAP2, phospho-lcp2
  phospho-lcp2: with O4'-phospho-L-tyrosine at 113, O4'-phospho-L-tyrosine at 128, O4'-phospho-L-tyrosine at 145
  VAV1,2,3 = any of VAV1, VAV3
  PIP3 = 1-phosphatidyl-1D-myo-inositol 3,4,5-trisphosphate(7-)
References, PMID: 11395409

(2) Autophosphorylation of BTK/ITK
Reaction: p-5Y-LAT:p-SHC1:GRB2:SOS1:GADS:p-Y113,Y128,Y145-SLP-76:PLCG1:VAV:p-TEC kinases:PIP3 [plasma membrane] + ATP [cytosol] -> ADP [cytosol] + p-5Y-LAT:p-SHC1:GRB2:SOS1:GADS:p-Y113,Y128,Y145-SLP-76:PLCG1:VAV:p-2Y-TEC kinases [plasma membrane]
Catalysed by: p-5Y-LAT:p-SHC1:GRB2:SOS1:GADS:p-Y113,Y128,Y145-SLP-76:PLCG1:VAV:p-TEC kinases:PIP3 [plasma membrane], protein tyrosine kinase activity (active unit: p-Y551-BTK (btk)) (EC 2.7.10.2)
Where:
  p-5Y-LAT:p-SHC1:GRB2:SOS1:GADS:p-Y113,Y128,Y145-SLP-76:PLCG1:VAV:p-TEC kinases:PIP3 = complex of p-TEC kinases, VAV1,2,3, p-5Y-LAT:p-SHC1:GRB2:SOS1:GADS:p-Y113,Y128,Y145-SLP-76:PLCG, PIP3
  p-5Y-LAT:p-SHC1:GRB2:SOS1:GADS:p-Y113,Y128,Y145-SLP-76:PLCG = complex of p-5Y-LAT:p-SHC1:GRB2:SOS1, PLC gamma1,2, GADS:p-Y113,Y128,Y145-SLP-76
  PLC gamma1,2 = any of PLCG1, PLCG2
  p-5Y-LAT:p-SHC1:GRB2:SOS1:GADS:p-Y113,Y128,Y145-SLP-76:PLCG1:VAV:p-2Y-TEC kinases = complex of p-2Y-TEC kinases, VAV1,2,3, p-5Y-LAT:p-SHC1:GRB2:SOS1:GADS:p-Y113,Y128,Y145-SLP-76:PLCG, PIP3
  p-2Y-TEC kinases = any of p-Y223,Y551-BTK (btk), p-Y206,Y519-TEC (tec), p-Y180,Y512-ITK (itk), p-Y91,Y420-TXK (tec)
  p-Y223,Y551-BTK (btk): with O4'-phospho-L-tyrosine at 223, O4'-phospho-L-tyrosine at 551
  p-Y206,Y519-TEC (tec): with O4'-phospho-L-tyrosine at 519, O4'-phospho-L-tyrosine at 206
  p-Y180,Y512-ITK (itk): with O4'-phospho-L-tyrosine at 512, O4'-phospho-L-tyrosine at 180
  p-Y91,Y420-TXK (tec): with O4'-phospho-L-tyrosine at 420, O4'-phospho-L-tyrosine at 91
References, PMID: 7518558, 8630736, 12573241, 8629002, 17897671

(3) Translocation of CaN:CaM:NFAT to nucleus
Reaction: NFAT:CaN:CaM [cytosol] -> NFAT:CaN:CaM [nucleoplasm]
Where:
  NFAT:CaN:CaM = complex of Dephosphorylated NFAT, Calcineurin:Calmodulin (CaN:CaM)
  Dephosphorylated NFAT = any of phospho-nfatc2, phospho-nfatc3
  phospho-nfatc2: with O-phospho-L-serine at 243
  phospho-nfatc3: with O-phospho-L-serine at 265
  Calcineurin:Calmodulin (CaN:CaM) = complex of Calcineurin alpha regulatory subunit:Calcium, PPP3CA,B:Calmodulin
  Calcineurin alpha regulatory subunit:Calcium = complex of 4 Ca2+, PPP3R1
  PPP3CA,B:Calmodulin = complex of PPP3CA,B:Fe3+:Zn2+, CALM1:4xCa2+
  PPP3CA,B:Fe3+:Zn2+ = complex of PPP3CA,B, Zn2+, Fe3+
  PPP3CA,B = any of ppp3cc, PPP3CA
  CALM1:4xCa2+ = complex of 4 Ca2+, Ghost homologue of CALM1
References, PMID: 11030334

Genes (16): btk, grap2, grb2, itk, lcp2, nfatc2, nfatc3, plcg1, plcg2, ppp3ca, ppp3cc, ppp3r1, sos1, tec, vav1, vav3